Organism: Zygotorulaspora mrakii. Proteins placed by automatic annotation (unreviewed entries).

Member: phosphatidylethanolamine N-methyltransferase (EC 2.1.1.17). Genes: HG535_0B05720 (A0A7H9B0N0)
  a 1,2-diacyl-sn-glycero-3-phosphoethanolamine + S-adenosyl-L-methionine = a 1,2-diacyl-sn-glycero-3-phospho-N-methylethanolamine + S-adenosyl-L-homocysteine + H(+) [RHEA:11164]
Member: phosphatidyl-N-methylethanolamine N-methyltransferase (EC 2.1.1.71). Genes: HG535_0G05490 (A0A7H9B8H1)
  a 1,2-diacyl-sn-glycero-3-phospho-N-methylethanolamine + S-adenosyl-L-methionine = a 1,2-diacyl-sn-glycero-3-phospho-N,N-dimethylethanolamine + S-adenosyl-L-homocysteine + H(+) [RHEA:32735]
  a 1,2-diacyl-sn-glycero-3-phospho-N,N-dimethylethanolamine + S-adenosyl-L-methionine = a 1,2-diacyl-sn-glycero-3-phosphocholine + S-adenosyl-L-homocysteine + H(+) [RHEA:32739]

Pathway: phosphatidylcholine biosynthesis (phospholipid metabolism) in Zygotorulaspora mrakii.
